Reactions with no subsystem in Sphingobacterium sp. 21 (part 2 of 2)
Subsystem of KBase model GCF_000192845.1, a genome-scale metabolic model of Sphingobacterium sp. 21. It holds 236 reactions and 214 genes.

- NADPH + H+ + 10-methyl-3-oxo-dodecanoyl-ACP <-> NADP + 10-methyl-3-hydroxy-dodecanoyl-ACP in the cytosol. 10-methyl-3-oxo-dodecanoyl-ACP:NADP+ oxidoreductase (EC 1.1.1.0), encoded by SPH21_RS13405 and SPH21_RS04600 and SPH21_RS21585 and SPH21_RS01645 and SPH21_RS24180 and SPH21_RS05140 and SPH21_RS24800 and SPH21_RS25410 and SPH21_RS11675 and SPH21_RS22675 and SPH21_RS21630 and SPH21_RS22005 and SPH21_RS23515 and SPH21_RS21635 and SPH21_RS22025 and SPH21_RS22215 and SPH21_RS21810.
- 10-methyl-3-hydroxy-dodecanoyl-ACP -> H2O + 10-methyl-trans-dodec-2-enoyl-ACP in the cytosol. 10-methyl-3-hydroxy-dodecanoyl-ACP hydro-lyase (EC 4.2.1.0), no gene assigned.
- NADPH + H+ + 10-methyl-trans-dodec-2-enoyl-ACP -> NADP + 10-methyl-dodecanoyl-ACP in the cytosol. 10-methyl-trans-dodec-2-enoyl-ACP:NADP+ oxidoreductase (A-specific) (EC 1.3.1.0), encoded by SPH21_RS20765.
- Malonyl-acyl-carrierprotein- + 10-methyl-dodecanoyl-ACP -> CO2 + ACP + 12-methyl-3-oxo-tetra-decanoyl-ACP in the cytosol. 10-methyl-dodecanoyl-ACP:malonyl-[acyl-carrier-protein] C-acyltransferase (decarboxylating) (EC 2.3.1.0), encoded by SPH21_RS06680 and SPH21_RS20225 and SPH21_RS10470 and SPH21_RS10245 and SPH21_RS00055.
- NADPH + H+ + 12-methyl-3-oxo-tetra-decanoyl-ACP <-> NADP + 12-methyl-3-hydroxy-tetra-decanoyl-ACP in the cytosol. 12-methyl-3-oxo-tetra-decanoyl-ACP:NADP+ oxidoreductase (EC 1.1.1.0), encoded by SPH21_RS01645 and SPH21_RS21585 and SPH21_RS13405 and SPH21_RS04600 and SPH21_RS05140 and SPH21_RS24180 and SPH21_RS24800 and SPH21_RS21630 and SPH21_RS11675 and SPH21_RS22675 and SPH21_RS25410 and SPH21_RS22005 and SPH21_RS23515 and SPH21_RS22025 and SPH21_RS21635 and SPH21_RS22215 and SPH21_RS21810.
- 12-methyl-3-hydroxy-tetra-decanoyl-ACP -> H2O + 12-methyl-trans-tetra-dec-2-enoyl-ACP in the cytosol. 12-methyl-3-hydroxy-tetra-decanoyl-ACP hydro-lyase (EC 4.2.1.0), no gene assigned.
- NADH + H+ + 12-methyl-trans-tetra-dec-2-enoyl-ACP -> NAD + 12-methyl-tetra-decanoyl-ACP in the cytosol. 12-methyl-trans-tetra-dec-2-enoyl-ACP:NAD+ oxidoreductase (A-specific) (EC 1.3.1.0), encoded by SPH21_RS01960.
- Malonyl-acyl-carrierprotein- + 12-methyl-tetra-decanoyl-ACP -> CO2 + ACP + 14-methyl-3-oxo-hexa-decanoyl-ACP in the cytosol. 12-methyl-tetra-decanoyl-ACP:malonyl-[acyl-carrier-protein] C-acyltransferase (decarboxylating) (EC 2.3.1.0), encoded by SPH21_RS06680 and SPH21_RS20225 and SPH21_RS10470 and SPH21_RS10245 and SPH21_RS00055.
- NADPH + H+ + 14-methyl-3-oxo-hexa-decanoyl-ACP <-> NADP + 14-methyl-3-hydroxy-hexa-decanoyl-ACP in the cytosol. 14-methyl-3-oxo-hexa-decanoyl-ACP:NADP+ oxidoreductase (EC 1.1.1.0), encoded by SPH21_RS01645 and SPH21_RS04600 and SPH21_RS21585 and SPH21_RS13405 and SPH21_RS24180 and SPH21_RS05140 and SPH21_RS24800 and SPH21_RS21630 and SPH21_RS11675 and SPH21_RS22675 and SPH21_RS25410 and SPH21_RS22005 and SPH21_RS23515 and SPH21_RS22025 and SPH21_RS21635 and SPH21_RS22215 and SPH21_RS21810.
- 14-methyl-3-hydroxy-hexa-decanoyl-ACP -> H2O + 14-methyl-trans-hexa-dec-2-enoyl-ACP in the cytosol. 14-methyl-3-hydroxy-hexa-decanoyl-ACP hydro-lyase (EC 4.2.1.0), no gene assigned.
- NADPH + H+ + 14-methyl-trans-hexa-dec-2-enoyl-ACP -> NADP + 14-methyl-hexa-decanoyl-ACP in the cytosol. 14-methyl-trans-hexa-dec-2-enoyl-ACP:NADP+ oxidoreductase (A-specific) (EC 1.3.1.0), encoded by SPH21_RS20765.
- NADH + H+ + 14-methyl-trans-hexa-dec-2-enoyl-ACP -> NAD + 14-methyl-hexa-decanoyl-ACP in the cytosol. 14-methyl-trans-hexa-dec-2-enoyl-ACP:NAD+ oxidoreductase (A-specific) (EC 1.3.1.0), encoded by SPH21_RS01960.
- NADPH + H+ + 12-methyl-trans-tetra-dec-2-enoyl-ACP -> NADP + 12-methyl-tetra-decanoyl-ACP in the cytosol. 12-methyl-trans-tetra-dec-2-enoyl-ACP:NADP+ oxidoreductase (A-specific) (EC 1.3.1.0), encoded by SPH21_RS20765.
- NADH + H+ + 10-methyl-trans-dodec-2-enoyl-ACP -> NAD + 10-methyl-dodecanoyl-ACP in the cytosol. 10-methyl-trans-dodec-2-enoyl-ACP:NAD+ oxidoreductase (A-specific) (EC 1.3.1.0), encoded by SPH21_RS01960.
- NADPH + H+ + 8-methyl-trans-dec-2-enoyl-ACP -> NADP + 8-methyl-decanoyl-ACP in the cytosol. 8-methyl-trans-dec-2-enoyl-ACP:NADP+ oxidoreductase (A-specific) (EC 1.3.1.0), encoded by SPH21_RS20765.
- NADPH + H+ + 6-methyl-trans-oct-2-enoyl-ACP -> NADP + 6-methyl-octanoyl-ACP in the cytosol. 6-methyl-trans-oct-2-enoyl-ACP:NADP+ oxidoreductase (A-specific) (EC 1.3.1.0), encoded by SPH21_RS20765.
- NADH + H+ + 4-methyl-trans-hex-2-enoyl-ACP -> NAD + 4-methyl-hexanoyl-ACP in the cytosol. 4-methyl-trans-hex-2-enoyl-ACP:NAD+ oxidoreductase (A-specific) (EC 1.3.1.0), encoded by SPH21_RS01960.
- 24 UDP-N-acetylglucosamine + Anteisoheptadecanoyllipoteichoic acid (n=24), linked, unsubstituted <-> 24 UDP + Anteisoheptadecanoyllipoteichoic acid (n=24), linked, N-acetyl-D-glucosamine in the cytosol. anteisoheptadecanoyl-lipoteichoic acid synthesis (n=24), linked, N-acetylglucosamine substituted (EC 2.7.8.-), encoded by SPH21_RS09065 and SPH21_RS08810.
- Citrate <-> Isocitrate in the cytosol. citrate hydroxymutase (EC 4.2.1.3), encoded by SPH21_RS00230 and SPH21_RS11010. KEGG R01324.
- -> DNA replication in the cytosol. DNA replication, encoded by SPH21_RS03765 and SPH21_RS11610 and SPH21_RS15805 and SPH21_RS12170 and SPH21_RS08180 and SPH21_RS22825 and SPH21_RS15185 and SPH21_RS16305 and SPH21_RS12195 and SPH21_RS25420 and SPH21_RS08485 and SPH21_RS14585 and SPH21_RS16735 and SPH21_RS00240 and SPH21_RS00010 and SPH21_RS05560 and SPH21_RS05575 and SPH21_RS19475 and SPH21_RS01575 and SPH21_RS08140 and SPH21_RS03325 and SPH21_RS17085.
- H2O + gly-asp-L <-> Glycine + L-Aspartate in the cytosol. aminopeptidase (EC 3.4.13.18), encoded by (SPH21_RS08600 and SPH21_RS22755 and SPH21_RS21165) or SPH21_RS02600 or SPH21_RS02600.
- H2O + Gly-Phe <-> Glycine + L-Phenylalanine in the cytosol. Gly-Phe aminopeptidase (EC 3.4.11.2), encoded by (SPH21_RS08600 and SPH21_RS22755 and SPH21_RS21165) or SPH21_RS02600 or SPH21_RS02600.
- H2O + L-alanylglycine <-> Glycine + L-Alanine in the cytosol. aminopeptidase (EC 3.4.13.18), encoded by (SPH21_RS08600 and SPH21_RS22755 and SPH21_RS21165) or SPH21_RS02600 or SPH21_RS02600.
- H2O + Gly-Tyr <-> Glycine + L-Tyrosine in the cytosol. Gly-Try aminopeptidase (EC 3.4.11.2), encoded by (SPH21_RS08600 and SPH21_RS22755 and SPH21_RS21165) or SPH21_RS02600 or SPH21_RS02600.
- H2O + Gly-Gln <-> Glycine + L-Glutamine in the cytosol. aminopeptidase (EC 3.4.13.18), encoded by (SPH21_RS08600 and SPH21_RS22755 and SPH21_RS21165) or SPH21_RS02600 or SPH21_RS02600.
- H2O + Gly-Cys <-> Glycine + L-Cysteine in the cytosol. Gly-Cys aminopeptidase (EC 3.4.11.2), encoded by (SPH21_RS08600 and SPH21_RS22755 and SPH21_RS21165) or SPH21_RS02600 or SPH21_RS02600.
- H2O + gly-glu-L <-> L-Glutamate + Glycine in the cytosol. methionyl aminopeptidase, encoded by (SPH21_RS08600 and SPH21_RS22755 and SPH21_RS21165) or SPH21_RS02600 or SPH21_RS02600.
- ATP + L-Glutamate + 10-Formyltetrahydrofolate -> ADP + Phosphate + H+ + 10-Formyl-THF-L-glutamate in the cytosol. 10-Formyltetrahydrofolate:L-glutamate ligase (ADP-forming) (EC 6.3.2.12, 6.3.2.17), encoded by SPH21_RS10940. KEGG R01654.
- H2O + ala-L-glu-L <-> L-Glutamate + L-Alanine in the cytosol. methionyl aminopeptidase, encoded by (SPH21_RS08600 and SPH21_RS22755 and SPH21_RS21165) or SPH21_RS02600 or SPH21_RS02600.
- 2-Oxoglutarate + 4-Hydroxy-L-glutamate <-> L-Glutamate + 4-Hydroxy-2-oxoglutarate in the cytosol. 4-Hydroxy-L-glutamate:2-oxoglutarate aminotransferase (EC 2.6.1.23), encoded by SPH21_RS16320 and SPH21_RS07350 and SPH21_RS02655 and SPH21_RS19790 and SPH21_RS16010 and SPH21_RS23230 and SPH21_RS16490 and SPH21_RS22665 and SPH21_RS07950. KEGG R03266.
- L-Glutamate + H+ + L-3-Cyanoalanine -> H2O + CO2 + gamma-Glutamyl-3-aminopropiononitrile in the cytosol. gamma-glutamyltranspeptidase family protein (EC 2.3.2.2), encoded by SPH21_RS25185 and SPH21_RS19260.
- H2O + ala-L-Thr-L <-> L-Alanine + L-Threonine in the cytosol. methionyl aminopeptidase, encoded by (SPH21_RS08600 and SPH21_RS22755 and SPH21_RS21165) or SPH21_RS02600 or SPH21_RS02600.
- H2O + Ala-Gln <-> L-Alanine + L-Glutamine in the cytosol. aminopeptidase (EC 3.4.13.18), encoded by (SPH21_RS08600 and SPH21_RS22755 and SPH21_RS21165) or SPH21_RS02600 or SPH21_RS02600.
- H2O + ala-L-asp-L <-> L-Alanine + L-Aspartate in the cytosol. aminopeptidase (EC 3.4.13.18), encoded by (SPH21_RS08600 and SPH21_RS22755 and SPH21_RS21165) or SPH21_RS02600 or SPH21_RS02600.
- H2O + Ala-His <-> L-Alanine + L-Histidine in the cytosol. aminopeptidase (EC 3.4.13.18), encoded by (SPH21_RS08600 and SPH21_RS22755 and SPH21_RS21165) or SPH21_RS02600 or SPH21_RS02600.
- H2O + H+ + met-L-ala-L <-> L-Alanine + L-Methionine in the cytosol. methionyl aminopeptidase, encoded by (SPH21_RS08600 and SPH21_RS22755 and SPH21_RS21165) or SPH21_RS02600 or SPH21_RS02600.
- H2O + Gly-Met <-> Glycine + L-Methionine in the cytosol. aminopeptidase (EC 3.4.13.18), encoded by (SPH21_RS08600 and SPH21_RS22755 and SPH21_RS21165) or SPH21_RS02600 or SPH21_RS02600.
- H2O + Gly-Leu <-> Glycine + L-Leucine in the cytosol. Gly-Leu aminopeptidase (EC 3.4.11.2), encoded by (SPH21_RS08600 and SPH21_RS22755 and SPH21_RS21165) or SPH21_RS02600 or SPH21_RS02600.
- H2O + gly-asn-L <-> Glycine + L-Asparagine in the cytosol. methionyl aminopeptidase, encoded by (SPH21_RS08600 and SPH21_RS22755 and SPH21_RS21165) or SPH21_RS02600 or SPH21_RS02600.
- S-Adenosyl-L-methionine + Tetrahydropteroyltri-L-glutamate -> S-Adenosyl-homocysteine + H+ + 5-Methyltetrahydropteroyltri-L-glutamate in the cytosol. Methyltransferase (EC 2.1.1.-), encoded by SPH21_RS25925.
- NADPH + H+ + 14-methyl-trans-pentadec-2-enoyl-ACP -> NADP + 14-methyl-pentadecanoyl-ACP in the cytosol. 14-methyl-trans-pentadec-2-enoyl-ACP:NADP+ oxidoreductase (A-specific) (EC 1.3.1.0), encoded by SPH21_RS20765.
- NADPH + H+ + 10-methyl-trans-undec-2-enoyl-ACP -> NADP + 10-methyl-undecanoyl-ACP in the cytosol. 10-methyl-trans-undec-2-enoyl-ACP:NADP+ oxidoreductase (A-specific) (EC 1.3.1.0), encoded by SPH21_RS20765.
- Malonyl-acyl-carrierprotein- + 10-methyl-undecanoyl-ACP -> CO2 + ACP + 12-methyl-3-oxo-tridecanoyl-ACP in the cytosol. 10-methyl-undecanoyl-ACP:malonyl-[acyl-carrier-protein] C-acyltransferase (decarboxylating) (EC 2.3.1.0), encoded by SPH21_RS06680 and SPH21_RS20225 and SPH21_RS10470 and SPH21_RS10245 and SPH21_RS00055.
- NADPH + H+ + 12-methyl-3-oxo-tridecanoyl-ACP <-> NADP + 12-methyl-3-hydroxy-tridecanoyl-ACP in the cytosol. 12-methyl-3-oxo-tridecanoyl-ACP:NADP+ oxidoreductase (EC 1.1.1.0), encoded by SPH21_RS21585 and SPH21_RS04600 and SPH21_RS13405 and SPH21_RS01645 and SPH21_RS24180 and SPH21_RS05140 and SPH21_RS24800 and SPH21_RS25410 and SPH21_RS21630 and SPH21_RS22675 and SPH21_RS11675 and SPH21_RS22005 and SPH21_RS23515 and SPH21_RS21635 and SPH21_RS22025 and SPH21_RS22215 and SPH21_RS21810.
- NAD + TTP <-> NADP + H+ + dTDP in the cytosol. NAD kinase (dTTP) (EC 2.7.1.23), encoded by SPH21_RS25620.
- 24 UDP-N-acetylglucosamine + Palmitoyllipoteichoic acid (n=24), linked, unsubstituted <-> 24 UDP + Palmitoyllipoteichoic acid (n=24), linked, N-acetyl-D-glucosamine in the cytosol. palmitoyl-lipoteichoic acid synthesis (n=24), linked, N-acetylglucosamine substituted (EC 2.7.8.-), encoded by SPH21_RS09065 and SPH21_RS08810.
- H2O + gly-pro-L -> Glycine + L-Proline in the cytosol. methionyl aminopeptidase, encoded by (SPH21_RS08600 and SPH21_RS22755 and SPH21_RS21165) or SPH21_RS02600 or SPH21_RS02600.
- O2 + 2 2-Methylbutyryl-CoA -> 2 H2O + 2 Tiglyl-CoA in the cytosol. (S)-2-methylbutanoyl-CoA:oxygen 2,3-oxidoreductase (EC 1.3.99.2), encoded by (SPH21_RS11080 and SPH21_RS00095) or (SPH21_RS04050 and SPH21_RS08130).
- ATP + CoA + fa4 -> PPi + AMP + fa4coa in the cytosol. FACOAL150(anteiso) (EC 6.2.1.3), encoded by SPH21_RS06185 and SPH21_RS16475 and SPH21_RS00120.
- NADPH + H+ + 8-methyl-trans-non-2-enoyl-ACP -> NADP + 8-methyl-nonanoyl-ACP in the cytosol. 8-methyl-trans-non-2-enoyl-ACP:NADP+ oxidoreductase (A-specific) (EC 1.3.1.0), encoded by SPH21_RS20765.
- Malonyl-acyl-carrierprotein- + 8-methyl-nonanoyl-ACP -> CO2 + ACP + 10-methyl-3-oxo-undecanoyl-ACP in the cytosol. 8-methyl-nonanoyl-ACP:malonyl-[acyl-carrier-protein] C-acyltransferase (decarboxylating) (EC 2.3.1.0), encoded by SPH21_RS06680 and SPH21_RS20225 and SPH21_RS10470 and SPH21_RS10245 and SPH21_RS00055.
- NADPH + H+ + 10-methyl-3-oxo-undecanoyl-ACP <-> NADP + 10-methyl-3-hydroxy-undecanoyl-ACP in the cytosol. 10-methyl-3-oxo-undecanoyl-ACP:NADP+ oxidoreductase (EC 1.1.1.0), encoded by SPH21_RS01645 and SPH21_RS04600 and SPH21_RS21585 and SPH21_RS13405 and SPH21_RS24180 and SPH21_RS05140 and SPH21_RS24800 and SPH21_RS11675 and SPH21_RS21630 and SPH21_RS25410 and SPH21_RS22675 and SPH21_RS22005 and SPH21_RS23515 and SPH21_RS22025 and SPH21_RS21635 and SPH21_RS22215 and SPH21_RS21810.
- NADPH + H+ + 6-methyl-trans-hept-2-enoyl-ACP -> NADP + 6-methyl-heptanoyl-ACP in the cytosol. 6-methyl-trans-hept-2-enoyl-ACP:NADP+ oxidoreductase (A-specific) (EC 1.3.1.0), encoded by SPH21_RS20765.
- Malonyl-acyl-carrierprotein- + 6-methyl-heptanoyl-ACP -> CO2 + ACP + 8-methyl-3-oxo-nonanoyl-ACP in the cytosol. 6-methyl-heptanoyl-ACP:malonyl-[acyl-carrier-protein] C-acyltransferase (decarboxylating) (EC 2.3.1.0), encoded by SPH21_RS06680 and SPH21_RS20225 and SPH21_RS10470 and SPH21_RS10245 and SPH21_RS00055.
- NADPH + H+ + 8-methyl-3-oxo-nonanoyl-ACP <-> NADP + 8-methyl-3-hydroxy-nonanoyl-ACP in the cytosol. 8-methyl-3-oxo-nonanoyl-ACP:NADP+ oxidoreductase (EC 1.1.1.0), encoded by SPH21_RS21585 and SPH21_RS13405 and SPH21_RS04600 and SPH21_RS01645 and SPH21_RS05140 and SPH21_RS24180 and SPH21_RS24800 and SPH21_RS25410 and SPH21_RS21630 and SPH21_RS22675 and SPH21_RS11675 and SPH21_RS22005 and SPH21_RS23515 and SPH21_RS21635 and SPH21_RS22025 and SPH21_RS22215 and SPH21_RS21810.
- 24 UDP-N-acetylglucosamine + Anteisopentadecanoyllipoteichoic acid (n=24), linked, unsubstituted <-> 24 UDP + Anteisopentadecanoyllipoteichoic acid (n=24), linked, N-acetyl-D-glucosamine in the cytosol. anteisopentadecanoyl-lipoteichoic acid synthesis (n=24), linked, N-acetylglucosamine substituted (EC 2.7.8.-), encoded by SPH21_RS09065 and SPH21_RS08810.
- ATP + H2CO3 + AIR -> ADP + Phosphate + H+ + 5'-Phosphoribosyl-4-carboxy-5-aminoimidazole in the cytosol. NCAIR synthetase and NCAIR mutase, encoded by SPH21_RS15820 and SPH21_RS15825.
- NADH + H+ + 14-methyl-trans-pentadec-2-enoyl-ACP -> NAD + 14-methyl-pentadecanoyl-ACP in the cytosol. 14-methyl-trans-pentadec-2-enoyl-ACP:NAD+ oxidoreductase (A-specific) (EC 1.3.1.0), encoded by SPH21_RS01960.
- H2O + AIR <-> 0.5 O2 + Phosphate + H+ + Glycolaldehyde + Toxopyrimidine in the cytosol. 4-amino-5-hydroxymethyl-2-methylpyrimidine synthetase, encoded by SPH21_RS06830.
- Acetyl-CoA + Carboxybiotin-carboxyl-carrier protein -> Malonyl-CoA + Holo-[carboxylase] in the cytosol. Acetyl-CoA:carbon-dioxide ligase (ADP-forming) (EC 6.4.1.2), encoded by SPH21_RS19825 and SPH21_RS11015. KEGG R04386.
- NADH + H+ + 10-methyl-trans-undec-2-enoyl-ACP -> NAD + 10-methyl-undecanoyl-ACP in the cytosol. 10-methyl-trans-undec-2-enoyl-ACP:NAD+ oxidoreductase (A-specific) (EC 1.3.1.0), encoded by SPH21_RS01960.
- NADH + H+ + 6-methyl-trans-hept-2-enoyl-ACP -> NAD + 6-methyl-heptanoyl-ACP in the cytosol. 6-methyl-trans-hept-2-enoyl-ACP:NAD+ oxidoreductase (A-specific) (EC 1.3.1.0), encoded by SPH21_RS01960.
- H+ + dATP + GMP <-> GDP + dADP in the cytosol. guanylate kinase (GMP:dATP), encoded by SPH21_RS07470.
- -> RNA transcription in the cytosol. RNA transcription, encoded by SPH21_RS15810 and SPH21_RS08625 and SPH21_RS16205 and SPH21_RS07965 and SPH21_RS22150 and SPH21_RS06530 and SPH21_RS12000 and SPH21_RS06685 and SPH21_RS11905 and SPH21_RS01595 and SPH21_RS11910.
- 2 H2O + Arabinan -> 3 L-Arabinose in the cytosol. alpha-N-arabinofuranosidase (EC 3.2.1.55), encoded by (SPH21_RS05035 and SPH21_RS21210) or SPH21_RS05040.
- O2 + 4 H+ + 4 Cytochrome c2+ <-> 2 H2O + 4 Cytochrome c3+ in the cytosol. Ferrocytochrome-c:oxygen oxidoreductase (EC 1.7.2.1, 1.9.3.1), encoded by SPH21_RS07690 or SPH21_RS17560 or SPH21_RS07710 or (SPH21_RS07695 and SPH21_RS09455) or SPH21_RS07715 or SPH21_RS17550 or SPH21_RS17550. KEGG R00081.
- H2O + NAD + Aminoacetaldehyde -> NADH + Glycine + 2 H+ in the cytosol. aldehyde dehydrogenase (aminoacetaldehyde, NAD), encoded by SPH21_RS03290.
- H2O + Ala-Leu -> L-Alanine + L-Leucine in the cytosol. aminopeptidase (EC 3.4.13.18), encoded by (SPH21_RS08600 and SPH21_RS22755 and SPH21_RS21165) or SPH21_RS02600 or SPH21_RS02600.
- ATP + CoA + fa12 -> PPi + AMP + fa12coa in the cytosol. FACOAL170(anteiso) (EC 6.2.1.3), encoded by SPH21_RS06185 and SPH21_RS16475 and SPH21_RS00120.
- -> Protein biosynthesis in the cytosol. Protein biosynthesis, encoded by SPH21_RS08520 and SPH21_RS15455 and SPH21_RS15310 and SPH21_RS00210 and SPH21_RS11605 and SPH21_RS07200 and SPH21_RS17655 and SPH21_RS19400 and SPH21_RS14760 and SPH21_RS05565 and SPH21_RS19755 and SPH21_RS08610 and SPH21_RS25695 and SPH21_RS08575 and SPH21_RS08495 and SPH21_RS06535 and SPH21_RS15145 and SPH21_RS08580 and SPH21_RS08615 and SPH21_RS11900 and SPH21_RS08585 and SPH21_RS11595 and SPH21_RS19655 and SPH21_RS12180 and SPH21_RS14970 and SPH21_RS19760 and SPH21_RS08500 and SPH21_RS08505 and SPH21_RS07025 and SPH21_RS07070 and SPH21_RS19745 and SPH21_RS08565 and SPH21_RS06430 and SPH21_RS19635 and SPH21_RS11925 and SPH21_RS25510 and SPH21_RS08020 and SPH21_RS08530 and SPH21_RS08525 and SPH21_RS01600 and SPH21_RS14765 and SPH21_RS17475 and SPH21_RS07260 and SPH21_RS08555 and SPH21_RS16620 and SPH21_RS08570 and SPH21_RS08550 and SPH21_RS08540 and SPH21_RS08590 and SPH21_RS08510 and SPH21_RS16465 and SPH21_RS08545 and SPH21_RS16460 and SPH21_RS11890 and SPH21_RS11895 and SPH21_RS14750 and SPH21_RS11820 and SPH21_RS07115 and SPH21_RS07120 and SPH21_RS25515 and SPH21_RS02690 and SPH21_RS11600 and SPH21_RS08620 and SPH21_RS08560 and SPH21_RS07125 and SPH21_RS06520 and SPH21_RS08515 and SPH21_RS08630.
- NADPH + H+ + trans-Octodec-2-enoyl-ACP -> NADP + Octodecanoyl-ACP in the cytosol. Octodecanoyl-ACP:NADP+ oxidoreductase (A-specific) (EC 1.3.1.0), encoded by SPH21_RS20765.
- NADPH + H+ + 4-methyl-trans-pent-2-enoyl-ACP -> NADP + 4-methyl-pentanoyl-ACP in the cytosol. 4-methyl-trans-pent-2-enoyl-ACP:NADP+ oxidoreductase (A-specific) (EC 1.3.1.0), encoded by SPH21_RS20765.
- Malonyl-acyl-carrierprotein- + 4-methyl-pentanoyl-ACP -> CO2 + ACP + 6-methyl-3-oxo-heptanoyl-ACP in the cytosol. 4-methyl-pentanoyl-ACP:malonyl-[acyl-carrier-protein] C-acyltransferase (decarboxylating) (EC 2.3.1.0), encoded by SPH21_RS06680 and SPH21_RS20225 and SPH21_RS10470 and SPH21_RS10245 and SPH21_RS00055.
- NADPH + H+ + 6-methyl-3-oxo-heptanoyl-ACP <-> NADP + 6-methyl-3-hydroxy-heptanoyl-ACP in the cytosol. 6-methyl-3-oxo-heptanoyl-ACP:NADP+ oxidoreductase (EC 1.1.1.0), encoded by SPH21_RS01645 and SPH21_RS21585 and SPH21_RS13405 and SPH21_RS04600 and SPH21_RS05140 and SPH21_RS24180 and SPH21_RS24800 and SPH21_RS11675 and SPH21_RS21630 and SPH21_RS22675 and SPH21_RS25410 and SPH21_RS22005 and SPH21_RS23515 and SPH21_RS22025 and SPH21_RS21635 and SPH21_RS22215 and SPH21_RS21810.
- NADPH + H+ + 12-methyl-trans-tridec-2-enoyl-ACP -> NADP + 12-methyl-tridecanoyl-ACP in the cytosol. 12-methyl-trans-tridec-2-enoyl-ACP:NADP+ oxidoreductase (A-specific) (EC 1.3.1.0), encoded by SPH21_RS20765.
- Malonyl-acyl-carrierprotein- + 12-methyl-tridecanoyl-ACP -> CO2 + ACP + 14-methyl-3-oxo-pentadecanoyl-ACP in the cytosol. 12-methyl-tridecanoyl-ACP:malonyl-[acyl-carrier-protein] C-acyltransferase (decarboxylating) (EC 2.3.1.0), encoded by SPH21_RS06680 and SPH21_RS20225 and SPH21_RS10470 and SPH21_RS10245 and SPH21_RS00055.
- NADPH + H+ + 14-methyl-3-oxo-pentadecanoyl-ACP <-> NADP + 14-methyl-3-hydroxy-pentadecanoyl-ACP in the cytosol. 14-methyl-3-oxo-pentadecanoyl-ACP:NADP+ oxidoreductase (EC 1.1.1.0), encoded by SPH21_RS01645 and SPH21_RS04600 and SPH21_RS21585 and SPH21_RS13405 and SPH21_RS24180 and SPH21_RS05140 and SPH21_RS24800 and SPH21_RS11675 and SPH21_RS21630 and SPH21_RS25410 and SPH21_RS22675 and SPH21_RS22005 and SPH21_RS23515 and SPH21_RS22025 and SPH21_RS21635 and SPH21_RS22215 and SPH21_RS21810.
- NADH + H+ + (2E)-Decenoyl-CoA -> NAD + Decanoyl-CoA in the cytosol. acyl-CoA dehydrogenase (decanoyl-CoA), encoded by SPH21_RS00095 and SPH21_RS11080.
- ALCTT <-> 2-Oxo-3-hydroxyisovalerate in the cytosol. 2-Acetolactate methylmutase (EC 5.4.99.3), encoded by SPH21_RS11255. KEGG R03052.
- hexadecanoyl-acp + Malonyl-acyl-carrierprotein- -> CO2 + ACP + 3-Oxooctodecanoyl-ACP in the cytosol. 3-Oxooctodecanoyl-ACP:malonyl-[acyl-carrier-protein] C-acyltransferase (decarboxylating) (EC 2.3.1.0), encoded by SPH21_RS06680 and SPH21_RS20225 and SPH21_RS10470 and SPH21_RS10245 and SPH21_RS00055.
- NADPH + H+ + 3-Oxooctodecanoyl-ACP <-> NADP + 3-Hydroxyoctodecanoyl-ACP in the cytosol. 3-Hydroxyoctodecanoyl-ACP:NADP+ oxidoreductase (EC 1.1.1.0), encoded by SPH21_RS13405 and SPH21_RS04600 and SPH21_RS21585 and SPH21_RS01645 and SPH21_RS24180 and SPH21_RS05140 and SPH21_RS24800 and SPH21_RS25410 and SPH21_RS11675 and SPH21_RS22675 and SPH21_RS21630 and SPH21_RS22005 and SPH21_RS23515 and SPH21_RS21635 and SPH21_RS22025 and SPH21_RS22215 and SPH21_RS21810.
- 24 UDP-N-acetylglucosamine + Isopentadecanoyllipoteichoic acid (n=24), linked, unsubstituted <-> 24 UDP + Isopentadecanoyllipoteichoic acid (n=24), linked, N-acetyl-D-glucosamine in the cytosol. isopentadecanoyl-lipoteichoic acid synthesis (n=24), linked, N-acetylglucosamine substituted (EC 2.7.8.-), encoded by SPH21_RS09065 and SPH21_RS08810.
- H2O + 5-Hydroxyisourate -> CO2 + H+ + (R)-Allantoin in the cytosol. rxn04132, no gene assigned. KEGG R06063.
- D-mannose-6-phosphate <-> D-fructose-6-phosphate in the cytosol. D-mannose-6-phosphate aldose-ketose-isomerase (EC 5.3.1.8), encoded by SPH21_RS21010. KEGG R00772.
- ATP + D-Fructose <-> ADP + H+ + D-fructose-6-phosphate in the cytosol. ATP:D-fructose 6-phosphotransferase (EC 2.7.1.1, 2.7.1.4), encoded by SPH21_RS23595. KEGG R00760.
- D-glucose-6-phosphate <-> D-fructose-6-phosphate in the cytosol. D-glucose-6-phosphate aldose-ketose-isomerase (EC 5.3.1.9), encoded by SPH21_RS03360. KEGG R00771.
- 3 H2O + H2S + 3 Oxidizedferredoxin <-> 6 H+ + Sulfite + 3 Reducedferredoxin in the cytosol. sulphite reductase (EC 1.8.7.1), encoded by SPH21_RS15890.
- 24 UDP-N-acetylglucosamine + Isoheptadecanoyllipoteichoic acid (n=24), linked, unsubstituted <-> 24 UDP + Isoheptadecanoyllipoteichoic acid (n=24), linked, N-acetyl-D-glucosamine in the cytosol. isoheptadecanoyl-lipoteichoic acid synthesis (n=24), linked, N-acetylglucosamine substituted (EC 2.7.8.-), encoded by SPH21_RS09065 and SPH21_RS08810.
- ATP + CoA + fa1 -> PPi + AMP + fa1coa in the cytosol. FACOAL140(ISO) (EC 6.2.1.3), encoded by SPH21_RS06185 and SPH21_RS16475 and SPH21_RS00120.
- H2O + alpha-Methyl-D-glucoside <-> D-Glucose + Methanol in the cytosol. beta-glucosidase (methyl-alpha-D-glucoside) (EC 3.2.1.21), encoded by SPH21_RS19605 and SPH21_RS15600.
- D-Glucose <-> D-Fructose in the cytosol. D-glucose aldose-ketose-isomerase (EC 5.3.1.5), encoded by SPH21_RS19675. KEGG R00307.
- H2O + beta-Methylglucoside <-> D-Glucose + Methanol in the cytosol. beta-glucosidase (EC 3.2.1.21), encoded by SPH21_RS19605 and SPH21_RS15600.
- NADH + H+ + 4-methyl-trans-pent-2-enoyl-ACP -> NAD + 4-methyl-pentanoyl-ACP in the cytosol. 4-methyl-trans-pent-2-enoyl-ACP:NAD+ oxidoreductase (A-specific) (EC 1.3.1.0), encoded by SPH21_RS01960.
- NADH + H+ + 12-methyl-trans-tridec-2-enoyl-ACP -> NAD + 12-methyl-tridecanoyl-ACP in the cytosol. 12-methyl-trans-tridec-2-enoyl-ACP:NAD+ oxidoreductase (A-specific) (EC 1.3.1.0), encoded by SPH21_RS01960.
- H2O + Glycerone-phosphate -> Phosphate + Glycerone in the cytosol. Glycerone phosphate phosphohydrolase (alkaline optimum) (EC 3.1.3.1, 3.1.3.2), encoded by SPH21_RS09425 and SPH21_RS06210 and SPH21_RS05655 and SPH21_RS14410 and SPH21_RS04750. KEGG R01010.
- H+ + Glycerol-3-phosphate + Palmitoyl-CoA -> CoA + 1-hexadecanoyl-sn-glycerol 3-phosphate in the cytosol. glycerol-3-phosphate: acyl-coa acyltransferase (16:0) (EC 2.3.1.15), encoded by SPH21_RS00050 and SPH21_RS14885.
- Palmitoyl-CoA + 1-hexadecanoyl-sn-glycerol 3-phosphate -> CoA + 1,2-dihexadecanoyl-sn-glycerol 3-phosphate in the cytosol. palmitoyl-1-acylglycerol-3-phosphate O-acyltransferase (EC 2.3.1.51), encoded by SPH21_RS17500 and SPH21_RS07800.
- 4a-Hydroxytetrahydrobiopterin <-> H2O + Dihydrobiopterin in the cytosol. 4a-hydroxytetrahydrobiopterin hydro-lyase (EC 4.2.1.96), encoded by SPH21_RS14050. KEGG R04734.
- ATP + CoA + fa11 -> PPi + AMP + fa11coa in the cytosol. FACOAL170(ISO) (EC 6.2.1.3), encoded by SPH21_RS06185 and SPH21_RS16475 and SPH21_RS00120.
- 24 UDP-N-acetylglucosamine + Stearoyllipoteichoic acid (n=24), linked, unsubstituted <-> 24 UDP + Stearoyllipoteichoic acid (n=24), linked, N-acetyl-D-glucosamine in the cytosol. stearoyl-lipoteichoic acid synthesis (n=24), linked, N-acetylglucosamine substituted (EC 2.7.8.-), encoded by SPH21_RS09065 and SPH21_RS08810.
- ATP + CoA + fa3 -> PPi + AMP + fa3coa in the cytosol. FACOAL150(ISO) (EC 6.2.1.3), encoded by SPH21_RS06185 and SPH21_RS16475 and SPH21_RS00120.
- NAD + Dihydrolipoamide <-> NADH + H+ + Lipoamide in the cytosol. Dihydrolipoamide:NAD+ oxidoreductase (EC 1.8.1.4), encoded by SPH21_RS17125 or SPH21_RS17125 or SPH21_RS08365. KEGG R01698.
- 24 UDP-N-acetylglucosamine + Isohexadecanoyllipoteichoic acid (n=24), linked, unsubstituted <-> 24 UDP + Isohexadecanoyllipoteichoic acid (n=24), linked, N-acetyl-D-glucosamine in the cytosol. isohexadecanoyl-lipoteichoic acid synthesis (n=24), linked, N-acetylglucosamine substituted (EC 2.7.8.-), encoded by SPH21_RS09065 and SPH21_RS08810.
- NADH + H+ + 8-methyl-trans-non-2-enoyl-ACP -> NAD + 8-methyl-nonanoyl-ACP in the cytosol. 8-methyl-trans-non-2-enoyl-ACP:NAD+ oxidoreductase (A-specific) (EC 1.3.1.0), encoded by SPH21_RS01960.
- NADH + H+ + (2E)-Dodecenoyl-CoA -> NAD + Lauroyl-CoA in the cytosol. acyl-CoA dehydrogenase (dodecanoyl-CoA), encoded by SPH21_RS00095 and SPH21_RS11080.
- H2O + 5-Hydroxyisourate -> CO2 + H+ + Allantoin in the cytosol. rxn04133, no gene assigned. KEGG R06064.
- 24 UDP-N-acetylglucosamine + Myristoyllipoteichoic acid (n=24), linked, unsubstituted <-> 24 UDP + Myristoyllipoteichoic acid (n=24), linked, N-acetyl-D-glucosamine in the cytosol. myristoyl-lipoteichoic acid synthesis (n=24), linked, N-acetylglucosamine substituted (EC 2.7.8.-), encoded by SPH21_RS09065 and SPH21_RS08810.
- NADP + Protein dithiol <-> NADPH + H+ + Protein disulfide in the cytosol. protein-dithiol:NADP+ oxidoreductase (EC 1.8.1.8), encoded by SPH21_RS05205 and SPH21_RS17945 and SPH21_RS05210 and SPH21_RS17940. KEGG R03914.
- NADH + H+ + trans-Octodec-2-enoyl-ACP -> NAD + Octodecanoyl-ACP in the cytosol. trans-Octodec-2-enoyl-ACP:NAD+ oxidoreductase (A-specific) (EC 1.3.1.0), encoded by SPH21_RS01960.
- O2 + 2 Isobutyryl-CoA -> 2 H2O + 2 Methacrylyl-CoA in the cytosol. 2-Methylpropanoyl-CoA:oxygen 2,3-oxidoreductase (EC 1.3.99.2), encoded by SPH21_RS04050 and SPH21_RS08130.
- 24 UDP-N-acetylglucosamine + Isotetradecanoyllipoteichoic acid (n=24), linked, unsubstituted <-> 24 UDP + Isotetradecanoyllipoteichoic acid (n=24), linked, N-acetyl-D-glucosamine in the cytosol. isotetradecanoyl-lipoteichoic acid synthesis (n=24), linked, N-acetylglucosamine substituted (EC 2.7.8.-), encoded by SPH21_RS09065 and SPH21_RS08810.
- O2 + 2 2-Octaprenylphenol -> 2 2-Octaprenyl-6-hydroxyphenol in the cytosol. 2-octaprenylphenol hydroxylase, no gene assigned.
- NAD + 4-Hydroxy-benzylalcohol -> NADH + H+ + p-Hydroxybenzaldehyde in the cytosol. 4-hydroxy-benzyl-alcohol dehydrogenase, no gene assigned.
- Isopentenyldiphosphate + all-trans-Heptaprenyl diphosphate -> PPi + H+ + Farnesylfarnesylgeraniol in the cytosol. rxn12008 (EC 2.5.1.-), no gene assigned. KEGG R05611.
- 2-Oxoglutarate + H+ + Isochorismate -> CO2 + Pyruvate + SHCHC in the cytosol. menaquinone biosynthesis protein-related (EC 2.5.1.64, 4.1.1.71, 4.1.3.-), no gene assigned.
- TPP + ALCTT <-> Pyruvate + 2-Hydroxyethyl-ThPP in the cytosol. 2-Acetolactate pyruvate-lyase (carboxylating) (EC 2.2.1.6), encoded by SPH21_RS11275 and SPH21_RS11265. KEGG R03050.
- 2-Oxobutyrate + 2-Hydroxyethyl-ThPP <-> TPP + 2-Aceto-2-hydroxybutanoate in the cytosol. (S)-2-Aceto-2-hydroxybutanoate pyruvate-lyase (carboxylating) (EC 2.2.1.6), encoded by SPH21_RS11275 and SPH21_RS11265. KEGG R04673.
- H2O + Adenosine 3-5-bisphosphate -> Phosphate + AMP in the cytosol. Adenosine 3',5'-bisphosphate 3'-phosphohydrolase (EC 3.1.3.7), no gene assigned. KEGG R00188.
- O2 + 2-Octaprenyl-6-methoxyphenol -> H2O + 2-Octaprenyl-6-methoxy-1,4-benzoquinone in the cytosol. 2-octaprenyl-6-methoxyphenol hydroxylase, no gene assigned.
- H2O + trdox + Peptide-L-methionine <-> trdrd + Peptide-L-methionine (R)-S-oxide in the cytosol. peptide-methionine:thioredoxin-disulfide S-oxidoreductase (EC 1.8.4.12), encoded by SPH21_RS11970. KEGG R07607.
- H2O2 + trdrd -> 2 H2O + trdox in the cytosol. hydrogen peroxide reductase (thioredoxin) (EC 1.11.1.-), encoded by SPH21_RS23460 and SPH21_RS07295 and SPH21_RS19470 and SPH21_RS01930 and SPH21_RS14480 and SPH21_RS17935.